Organism: Aspergillus indologenus CBS 114.80. Proteins placed by automatic annotation (unreviewed entries).

Member: molybdopterin synthase (EC 2.8.1.12). Genes: cnxH (BP00DRAFT_228153, A0A2V5IZ58)
  2 [molybdopterin-synthase sulfur-carrier protein]-C-terminal-Gly-aminoethanethioate + cyclic pyranopterin phosphate + H2O = molybdopterin + 2 [molybdopterin-synthase sulfur-carrier protein]-C-terminal Gly-Gly + 2 H(+) [RHEA:26333]
Member: molybdopterin molybdotransferase (EC 2.10.1.1); molybdopterin adenylyltransferase (EC 2.7.7.75). Genes: BP00DRAFT_489984 (A0A2V5HQQ6)
  adenylyl-molybdopterin + molybdate = Mo-molybdopterin + AMP + H(+) [RHEA:35047]
  molybdopterin + ATP + H(+) = adenylyl-molybdopterin + diphosphate [RHEA:31331]
Member: molybdopterin-synthase adenylyltransferase (EC 2.7.7.80); molybdopterin synthase sulfurtransferase (EC 2.8.1.11). Genes: uba4 (BP00DRAFT_71128, A0A2V5HQW9)
  [molybdopterin-synthase sulfur-carrier protein]-C-terminal Gly-Gly + ATP + H(+) = [molybdopterin-synthase sulfur-carrier protein]-C-terminal Gly-Gly-AMP + diphosphate [RHEA:43616]
  [molybdopterin-synthase sulfur-carrier protein]-C-terminal Gly-Gly-AMP + S-sulfanyl-L-cysteinyl-[cysteine desulfurase] + AH2 = [molybdopterin-synthase sulfur-carrier protein]-C-terminal-Gly-aminoethanethioate + L-cysteinyl-[cysteine desulfurase] + A + AMP + 2 H(+) [RHEA:48612]
Member: cyclic pyranopterin monophosphate synthase (EC 4.6.1.17); GTP 3',8-cyclase (EC 4.1.99.22). Genes: BP00DRAFT_426952 (A0A2V5IN93)
  (8S)-3',8-cyclo-7,8-dihydroguanosine 5'-triphosphate = cyclic pyranopterin phosphate + diphosphate [RHEA:49580]
  GTP + AH2 + S-adenosyl-L-methionine = (8S)-3',8-cyclo-7,8-dihydroguanosine 5'-triphosphate + 5'-deoxyadenosine + L-methionine + A + H(+) [RHEA:49576]
Other members. Genes: cnxG (BP00DRAFT_22453, A0A2V5HU67)

Pathway: molybdopterin biosynthesis (cofactor biosynthesis) in Aspergillus indologenus CBS 114.80.
